# Cell cycle organisation > organelle division > plastid division > FtsZ ring placement > assembly factor (MinE)

Organism: Calamus simplicifolius
Source: MapMan bin assignment (PLAZA 5.0)

Genes assigned to this bin (2):
- CALSI_Maker00002647
- CALSI_Maker00004752

Identifier: 13.6.1.2.3
Parent bin: Cell cycle organisation > organelle division > plastid division > FtsZ ring placement
